Organism: Vanilla planifolia
Source: MapMan bin assignment (PLAZA 5.0)

Genes assigned to this bin (3):
- HPP92_000393
- HPP92_000450
- HPP92_000451

MapMan bin: Chromatin organisation > post-translational histone modification > histone acetylation > NuA4 histone acetyltransferase complex > assembly platform > assembly platform component TRA1
Identifier: 12.3.1.1.2.2
Parent bin: Chromatin organisation > post-translational histone modification > histone acetylation > NuA4 histone acetyltransferase complex > assembly platform
